One subsystem of EMBL GEMs Melghirimyces thermohalophilus DSM 45514, a genome-scale metabolic model of Melghirimyces thermohalophilus DSM 45514: 26 reactions and 11 genes.
The model file names no subsystems; reactions are grouped by the subsystem or pathway that their identifiers have in BiGG, VMH, KEGG or MetaCyc, so a group may be only a fragment of its pathway.

reaction | equation | compartment | EC | gene rule | PMID
Murein D,D-endopeptidase (murein5px4p) (periplasm) | H2O + Two disacharide linked murein units, pentapeptide crosslinked tetrapeptide (A2pm->D-ala) (middle of chain) → Two linked disacharide pentapeptide and tetrapeptide murein units (uncrosslinked, middle of chain) | periplasm | - | WP_091565224.1 | -
Murein D,D-endopeptidase (murein4px4px4p) (periplasm) | H2O + Three disacharide linked murein units (tetrapeptide crosslinked tetrapeptide (A2pm->D-ala) & tetrapeptide corsslinked tetrapeptide (A2pm->D-ala)) (middle of chain) → Three disacharide linked murein units (tetrapeptide crosslinked tetrapeptide (A2pm->D-ala), one uncrosslinked tetrapaptide) (middle of chain) | periplasm | - | WP_091565224.1 | -
Murein lytic transglycosylase (murein4px4p4p) (periplasm) | Three disacharide linked murein units (tetrapeptide crosslinked tetrapeptide (A2pm->D-ala), one uncrosslinked tetrapaptide) (middle of chain) → N-Acetyl-D-glucosamine(anhydrous)N-Acetylmuramyl-tetrapeptide + Two disacharide linked murein units, tetrapeptide corsslinked tetrapeptide (A2pm->D-ala) (middle of chain) | periplasm | - | WP_091569925.1 | -
GlcNAc-anhMurNAc tetrapeptide transport in via proton symport (periplasm) | N-Acetyl-D-glucosamine(anhydrous)N-Acetylmuramyl-tetrapeptide [periplasm] + H+ [periplasm] → N-Acetyl-D-glucosamine(anhydrous)N-Acetylmuramyl-tetrapeptide [cytosol] + H+ [cytosol] | several | - | - | -
N-Acetyl-D-glucosamine(anhydrous)N-Acetylmuramyl-tetrapeptide amidase | N-Acetyl-D-glucosamine(anhydrous)N-Acetylmuramyl-tetrapeptide + H2O → L-alanine-D-glutamate-meso-2,6-diaminoheptanedioate-D-alanine + N-Acetyl-D-glucosamine(anhydrous)N-Acetylmuramic acid | cytosol | - | WP_091572774.1 | -
Tetrapeptide L,D-carboxypeptidase | L-alanine-D-glutamate-meso-2,6-diaminoheptanedioate-D-alanine + H2O → L-alanine-D-glutamate-meso-2,6-diaminoheptanedioate + D-Alanine | cytosol | - | WP_091567031.1 | -
L-alanyl-gamma-D-glutamyl-meso-diaminopimelate hydrolase | L-alanine-D-glutamate-meso-2,6-diaminoheptanedioate + H2O → Meso-2,6-Diaminoheptanedioate + L-alanine-D-glutamate | cytosol | - | - | -
L-alanyl-gamma-glutamate epimerase | L-alanine-D-glutamate ⇌ L-alanine-L-glutamate | cytosol | 5.1.1.20 | - | -
L-alanyl-gamma-L-glutamate peptidase | L-alanine-L-glutamate + H2O → L-Alanine + L-Glutamate | cytosol | 3.4.13.18 | WP_091568328.1 | -
UDP-N-acetylmuramate:L-alanyl-gamma-D-glutamyl-meso-diaminopimelate ligase | L-alanine-D-glutamate-meso-2,6-diaminoheptanedioate + ATP + UDP-N-acetylmuramate → ADP + H+ + Phosphate + UDP-N-acetylmuramoyl-L-alanyl-D-gamma-glutamyl-meso-2,6-diaminopimelate | cytosol | - | - | -
N-Acetyl-D-glucosamine(anhydrous)N-Acetylmuramyl beta -1,4-N-acetylglucosaminidase | N-Acetyl-D-glucosamine(anhydrous)N-Acetylmuramic acid + H2O → N-Acetyl-D-glucosamine + 1,6-anhydrous-N-Acetylmuramate | cytosol | - | WP_091567767.1 | -
N-acetylglucosamine kinase | N-Acetyl-D-glucosamine + ATP → N-Acetyl-D-glucosamine 6-phosphate + ADP + H+ | cytosol | 2.7.1.59 | - | -
1,6-anhydrous-N-Acetylmuramate kinase | 1,6-anhydrous-N-Acetylmuramate + ATP + H2O → N-acetylmuramate 6-phosphate + ADP + H+ | cytosol | - | - | -
N-Acetyl-D-glucosamine(anhydrous)N-Acetylmuramyl-tetrapeptide L,D-carboxypeptidase | N-Acetyl-D-glucosamine(anhydrous)N-Acetylmuramyl-tetrapeptide + H2O → D-Alanine + N-Acetyl-D-glucosamine(anhydrous)N-Acetylmuramyl-tripeptide | cytosol | - | WP_091567031.1 | -
N-Acetyl-D-glucosamine(anhydrous)N-Acetylmuramyl-tripeptide amidase | N-Acetyl-D-glucosamine(anhydrous)N-Acetylmuramyl-tripeptide + H2O → L-alanine-D-glutamate-meso-2,6-diaminoheptanedioate + N-Acetyl-D-glucosamine(anhydrous)N-Acetylmuramic acid | cytosol | - | WP_091572774.1 | -
N-Acetyl-D-glucosamine(anhydrous)N-Acetylmuramyl-tripeptide beta -1,4-N-acetylglucosaminidase | N-Acetyl-D-glucosamine(anhydrous)N-Acetylmuramyl-tripeptide + H2O → N-Acetyl-D-glucosamine + 1,6-anhydrous-N-Acetylmuramyl-tripeptide | cytosol | - | WP_091567767.1 | -
Anhydrous-N-Acetylmuramyl-tripeptide amidase | 1,6-anhydrous-N-Acetylmuramyl-tripeptide + H2O → L-alanine-D-glutamate-meso-2,6-diaminoheptanedioate + 1,6-anhydrous-N-Acetylmuramate | cytosol | - | WP_091572774.1 | -
N-Acetyl-D-glucosamine(anhydrous)N-Acetylmuramyl-tetrapeptide beta -1,4-N-acetylglucosaminidase | N-Acetyl-D-glucosamine(anhydrous)N-Acetylmuramyl-tetrapeptide + H2O → N-Acetyl-D-glucosamine + 1,6-anhydrous-N-Acetylmuramyl-tetrapeptide | cytosol | - | WP_091567767.1 | -
Anhydrous-N-Acetylmuramyl-tetrapeptide amidase | 1,6-anhydrous-N-Acetylmuramyl-tetrapeptide + H2O → L-alanine-D-glutamate-meso-2,6-diaminoheptanedioate-D-alanine + 1,6-anhydrous-N-Acetylmuramate | cytosol | - | WP_091572774.1 | -
Anhydrous-N-Acetylmuramyl-tetrapeptide L,D-carboxypeptidase | 1,6-anhydrous-N-Acetylmuramyl-tetrapeptide + H2O → D-Alanine + 1,6-anhydrous-N-Acetylmuramyl-tripeptide | cytosol | - | WP_091567031.1 | -
Murein D,D-endopeptidase (murein4px4p) (periplasm) | H2O + Two disacharide linked murein units, tetrapeptide corsslinked tetrapeptide (A2pm->D-ala) (middle of chain) → Two linked disacharide tetrapeptide murein units (uncrosslinked, middle of chain) | periplasm | - | WP_091565224.1 | -
Murein lytic transglycosylase (murein4p4p) (periplasm) | Two linked disacharide tetrapeptide murein units (uncrosslinked, middle of chain) → 2 N-Acetyl-D-glucosamine(anhydrous)N-Acetylmuramyl-tetrapeptide | periplasm | - | WP_091569925.1 | -
Murein L,D-endopeptidase (murein5px3p) (periplasm) | H2O + Two disacharide linked murein units, pentapeptide corsslinked tripeptide (A2pm->A2pm) (middle of chain) → Two linked disacharide pentapeptide and tripeptide murein units (uncrosslinked, middle of chain) | periplasm | - | WP_091566574.1 or WP_091569362.1 or WP_091569597.1 or WP_091571253.1 or WP_091572753.1 | -
Murein lytic transglycosylase (murein4p3p) (periplasm) | Two linked disacharide tetrapeptide and tripeptide murein units (uncrosslinked, middle of chain) → N-Acetyl-D-glucosamine(anhydrous)N-Acetylmuramyl-tripeptide + N-Acetyl-D-glucosamine(anhydrous)N-Acetylmuramyl-tetrapeptide | periplasm | - | WP_091569925.1 | -
GlcNAc-anhMurNAc tripeptide transport in via proton symport (periplasm) | N-Acetyl-D-glucosamine(anhydrous)N-Acetylmuramyl-tripeptide [periplasm] + H+ [periplasm] → N-Acetyl-D-glucosamine(anhydrous)N-Acetylmuramyl-tripeptide [cytosol] + H+ [cytosol] | several | - | - | -
Murein lytic transglycosylase (murein3p3p) (periplasm) | Two linked disacharide tripeptide murein units (uncrosslinked, middle of chain) → 2 N-Acetyl-D-glucosamine(anhydrous)N-Acetylmuramyl-tripeptide | periplasm | - | WP_091569925.1 | -

Genes: WP_091567031.1, WP_091572774.1, WP_091567767.1, WP_091568328.1, WP_091565224.1, WP_091566574.1, WP_091569362.1, WP_091569597.1, WP_091571253.1, WP_091572753.1, WP_091569925.1

Subsystem: Murein Recycling